A KEGG organism pathway
Organism: Candidatus Phaeomarinibacter ectocarpi (Prokaryotes > Bacteria > Alphaproteobacteria > Phaeomarinibacter)
Genes are placed on KEGG's reference pathway by orthology. The organism may not use every step.
Only part of this genome's gene assignments is listed here.

## Reactions
  3-Cyano-L-alanine => gamma-Glutamyl-beta-cyanoalanine. 3-Cyano-L-alanine + L-Glutamate <=> gamma-Glutamyl-beta-cyanoalanine + H2O (R03970, EC 2.3.2.2). Catalysed by gamma-glutamyltranspeptidase / glutathione hydrolase: BN1012_Phect1070, BN1012_Phect1865, BN1012_Phect2700, BN1012_Phect45.
  3-Aminopropiononitrile => gamma-Glutamyl-beta-aminopropiononitrile. 3-Aminopropiononitrile + L-Glutamate <=> gamma-Glutamyl-beta-aminopropiononitrile + H2O (R03971, EC 2.3.2.2). Catalysed by gamma-glutamyltranspeptidase / glutathione hydrolase: BN1012_Phect1070, BN1012_Phect1865, BN1012_Phect2700, BN1012_Phect45.
  Glycine <=> L-Serine. 5,10-Methylenetetrahydrofolate + Glycine + H2O <=> Tetrahydrofolate + L-Serine (R00945, EC 2.1.2.1). Catalysed by glycine hydroxymethyltransferase: BN1012_Phect3138.

Name of this pathway: Cyanoamino acid metabolism - Candidatus Phaeomarinibacter ectocarpi
KEGG pathway pect00460
Class: Metabolism > Metabolism of other amino acids
